Thiamine metabolism in Gardnerella sp. DNF01162
Subsystem of 1973155.3 (emmamglass/bacterialvaginosis_interactions), a genome-scale metabolic model of Gardnerella sp. DNF01162. It holds 7 reactions and 5 genes.
The model file names no subsystems; reactions are grouped by the subsystem or pathway that their identifiers have in BiGG, VMH, KEGG or MetaCyc, so a group may be only a fragment of its pathway.
The model names genes by KEGG entries, such as gva:HMPREF0424_1158. These are probably homologs, not this organism's own genes.

reaction | equation | compartment | EC | gene rule | PMID
Hydroxyethylthiazole Kinase | 4-Methyl-5--2-hydroxyethyl-thiazole + ATP <=> 4-Methyl-5--2-phosphoethyl-thiazole + ADP + H+ | cytosol | 2.7.1.50 | gva:HMPREF0424_1158 | -
Hydroxymethylpyrimidine Kinase (Phosphorylating) | Toxopyrimidine + ATP <=> ADP + H+ + 4-Amino-5-phosphomethyl-2-methylpyrimidine | cytosol | 2.7.1.49 | gva:HMPREF0424_1159 | -
Hydroxymethylpyrimidine Phosphokinase | 4-Amino-5-phosphomethyl-2-methylpyrimidine + ATP <=> 4-Amino-2-methyl-5-diphosphomethylpyrimidine + ADP | cytosol | 2.7.4.7 | gva:HMPREF0424_1159 | -
glycine oxidase | Glycine => Iminoglycine + 2 H+ | cytosol | 1.4.3.19 | gva:HMPREF0424_1286 | -
Thiamine Pyrophosphokinase | Thiamin + ATP <=> AMP + TPP + H+ | cytosol | 2.7.6.2 | gva:HMPREF0424_0473 | -
Thiamin Diphosphate Phosphohydrolase | H2O + TPP <=> Phosphate + H+ + Thiamine phosphate | cytosol | 3.6.1.15 | psuu:Psuf_007680 | -
Rxnqt-4191.D | Thiamine phosphate + H2O => Phosphate + H+ + Thiamin | cytosol | 3.1.3.-, 3.1.3.100, 3.1.3.2 | psuu:Psuf_007680 | -

Genes: gva:HMPREF0424_1158, gva:HMPREF0424_1159, gva:HMPREF0424_0473, psuu:Psuf_007680, gva:HMPREF0424_1286